Peptide metabolism in Clostridium polysaccharolyticum DSM 1801
Subsystem of AGORA2 Clostridium polysaccharolyticum DSM 1801, a genome-scale metabolic model of Clostridium polysaccharolyticum DSM 1801, version 2.01. It holds 18 reactions and 4 genes.

1. Hydrolysis of L-alanyl-L-aspartate (ALAASP1c), EC 3.4.11.23
   L-alanyl-L-aspartate + H2O <-> L-alanine + L-aspartate  (cytosol)
   Genes: (BMY85_RS02070 or BMY85_RS10525) or BMY85_RS04200 or BMY85_RS05570

2. Hydrolysis of L-alanyl-L-glutamine (ALAGLN1c), EC 3.4.11.23
   L-alanyl-L-glutamine + H2O <-> L-alanine + L-glutamine  (cytosol)
   Genes: (BMY85_RS10525 or BMY85_RS02070) or BMY85_RS04200 or BMY85_RS05570

3. Hydrolysis of L-alanyl-L-glutamate (ALAGLU1c), EC 3.4.11.23
   L-alanyl-L-glutamate + H2O <-> L-alanine + L-glutamate  (cytosol)
   Genes: (BMY85_RS10525 or BMY85_RS02070) or BMY85_RS04200 or BMY85_RS05570

4. Hydrolysis of L-alanylglycine (ALAGLY1c), EC 3.4.11.23
   L-alanylglycine + H2O <-> L-alanine + Glycine  (cytosol)
   Genes: (BMY85_RS02070 or BMY85_RS10525) or BMY85_RS04200 or BMY85_RS05570

5. Hydrolysis of L-alanyl-L-histidine (ALAHIS1c), EC 3.4.11.23
   L-alanyl-L-histidine + H2O <-> L-alanine + L-histidine  (cytosol)
   Genes: (BMY85_RS10525 or BMY85_RS02070) or BMY85_RS04200 or BMY85_RS05570

6. Hydrolysis of L-alanyl-L-leucine (ALALEU1c), EC 3.4.11.23
   L-alanyl-L-leucine + H2O <-> L-alanine + L-leucine  (cytosol)
   Genes: (BMY85_RS10525 or BMY85_RS02070) or BMY85_RS04200 or BMY85_RS05570

7. Hydrolysis of L-alanyl-L-threonine (ALATHR1c), EC 3.4.11.23
   L-alanyl-L-threonine + H2O <-> L-alanine + L-threonine  (cytosol)
   Genes: (BMY85_RS10525 or BMY85_RS02070) or BMY85_RS04200 or BMY85_RS05570

8. Hydrolysis of L-methionyl-L-alanine (METALA1c), EC 3.4.11.23
   H2O + L-methionyl-L-alanine <-> L-alanine + L-methionine  (cytosol)
   Genes: (BMY85_RS02070 or BMY85_RS10525) or BMY85_RS04200 or BMY85_RS05570

9. Hydrolysis of Glycyl-L-methionine (GLYMET1c), EC 3.4.11.23
   Glycyl-L-methionine + H2O <-> Glycine + L-methionine  (cytosol)
   Genes: (BMY85_RS10525 or BMY85_RS02070) or BMY85_RS04200 or BMY85_RS05570

10. Hydrolysis of Glycyl-L-asparagine (GLYASN1c), EC 3.4.11.23
   Glycyl-L-asparagine + H2O <-> L-asparagine + Glycine  (cytosol)
   Genes: (BMY85_RS02070 or BMY85_RS10525) or BMY85_RS04200 or BMY85_RS05570

11. Hydrolysis of Glycyl-L-aspartate (GLYASP1c), EC 3.4.11.23
   Glycyl-L-aspartate + H2O <-> L-aspartate + Glycine  (cytosol)
   Genes: (BMY85_RS10525 or BMY85_RS02070) or BMY85_RS04200 or BMY85_RS05570

12. Hydrolysis of Glycyl-L-glutamine (GLYGLN1c), EC 3.4.11.23
   Glycyl-L-glutamine + H2O <-> L-glutamine + Glycine  (cytosol)
   Genes: (BMY85_RS10525 or BMY85_RS02070) or BMY85_RS04200 or BMY85_RS05570

13. Hydrolysis of Glycyl-L-glutamate (GLYGLU1c), EC 3.4.11.23
   Glycyl-L-glutamate + H2O <-> L-glutamate + Glycine  (cytosol)
   Genes: (BMY85_RS02070 or BMY85_RS10525) or BMY85_RS04200 or BMY85_RS05570

14. Hydrolysis of Glycylleucine (GLYLEUHYDROc), EC 3.4.11.2
   Glycylleucine + H2O <-> Glycine + L-leucine  (cytosol)
   Genes: (BMY85_RS10525 or BMY85_RS02070) or BMY85_RS04200 or BMY85_RS05570

15. Hydrolysis of Glycylphenylalanine (GLYPHEHYc), EC 3.4.11.2
   Glycylphenylalanine + H2O <-> Glycine + L-phenylalanine  (cytosol)
   Genes: (BMY85_RS10525 or BMY85_RS02070) or BMY85_RS04200 or BMY85_RS05570

16. Hydrolysis of Prolylglycine (GLYPROPRO1c), EC 3.4.13.18
   Glycylproline + H2O <-> Glycine + L-proline  (cytosol)
   Genes: (BMY85_RS02070 or BMY85_RS10525) or BMY85_RS04200 or BMY85_RS05570

17. Hydrolysis of Glycyl-L-tyrosine (GLYTYR1c), EC 3.4.11.23
   Glycyl-L-tyrosine + H2O <-> Glycine + L-tyrosine  (cytosol)
   Genes: (BMY85_RS02070 or BMY85_RS10525) or BMY85_RS04200 or BMY85_RS05570

18. Gly-Cys aminopeptidase (AMPTASEGC)
   Gly-Cys + H2O -> L-cysteine + Glycine  (cytosol)
   Genes: (BMY85_RS10525 or BMY85_RS02070) or BMY85_RS04200 or BMY85_RS05570